One subsystem of AGORA2 Escherichia sp 4 1 40B, a genome-scale metabolic model of Escherichia sp 4 1 40B, version 2.01: 10 reactions and 15 genes.

- D-Galactonate -> 2-Dehydro-3-deoxy-D-galactonate + H2O in the cytosol. galactonate dehydratase (EC 4.2.1.6), encoded by 457401.3.peg.3995.
- 2-Dehydro-3-deoxy-D-galactonate + ATP -> 2-Dehydro-3-deoxy-D-galactonate 6-phosphate + ADP + H+ in the cytosol. 2-dehydro-3-deoxygalactonokinase (EC 2.7.1.58), encoded by 457401.3.peg.3993.
- 2-Dehydro-3-deoxy-D-galactonate 6-phosphate <-> Glyceraldehyde 3-phosphate + Pyruvate in the cytosol. 2-dehydro-3-deoxy-6-phosphogalactonate aldolase (EC 4.1.2.21), encoded by 457401.3.peg.3994.
- D-Tagatose 1,6-biphosphate <-> Dihydroxyacetone phosphate + Glyceraldehyde 3-phosphate in the cytosol. Tagatose-bisphosphate aldolase (EC 4.1.2.40), encoded by 457401.3.peg.2058 or 457401.3.peg.2554 or 457401.3.peg.3049.
- D-Glucose 1-phosphate + H+ + UTP <-> Diphosphate + UDPglucose in the cytosol. UTP-Glucose-1-Phosphate Uridylyltransferase (EC 2.7.7.9), encoded by 457401.3.peg.2442 or 457401.3.peg.813.
- UDPglucose <-> UDP-D-galactose(2-) in the cytosol. UDPglucose 4-Epimerase (EC 5.1.3.2), encoded by 457401.3.peg.1762 or (457401.3.peg.2441 and 457401.3.peg.2443).
- D-galactopyranose 1-phosphate + H+ + UTP <-> Diphosphate + UDP-D-galactose(2-) in the cytosol. Galactose-1-Phosphate Uridylyltransferase (EC 2.7.7.10, 2.7.7.64), encoded by 457401.3.peg.1763.
- Galactitol 1-phosphate + NAD+ <-> H+ + NADH + D-Tagatose 6-phosphate in the cytosol. Galactitol-1-phosphate dehydrogenase (EC 1.1.1.251), encoded by 457401.3.peg.2063.
- H2O + Lactose -> D-Galactose + D-glucose in the cytosol. b-galactosidase (EC 3.2.1.23), encoded by 457401.3.peg.2322.
- ATP + D-Galactose -> ADP + D-galactopyranose 1-phosphate + H+ in the cytosol. Galactokinase (EC 2.7.1.6), encoded by 457401.3.peg.1764.

Genes: 457401.3.peg.3993, 457401.3.peg.3994, 457401.3.peg.3995, 457401.3.peg.1764, 457401.3.peg.1763, 457401.3.peg.2442, 457401.3.peg.813, 457401.3.peg.2063, 457401.3.peg.2322, 457401.3.peg.2058, 457401.3.peg.2554, 457401.3.peg.3049, 457401.3.peg.1762, 457401.3.peg.2441, 457401.3.peg.2443

Subsystem: Galactose metabolism